L-methionine biosynthesis via de novo pathway in Pisciglobus halotolerans

Class: Amino-acid biosynthesis. Proteins placed by automatic annotation (unreviewed entries).

Sub-pathway: L-homoserine from L-aspartate
Step 1 of 3: aspartate kinase (EC 2.7.2.4). Genes: SAMN04489868_10859 (A0A1I3BPW9), SAMN04489868_11063 (A0A1I3BXN2)
  L-aspartate + ATP = 4-phospho-L-aspartate + ADP [RHEA:23776]
Step 2 of 3: aspartate-semialdehyde dehydrogenase (EC 1.2.1.11). Genes: asd (SAMN04489868_10643, A0A1I3BFV4)
  L-aspartate 4-semialdehyde + phosphate + NADP(+) = 4-phospho-L-aspartate + NADPH + H(+) [RHEA:24284]
